Biotin biosynthesis in Nicotiana tabacum

Class: Cofactor biosynthesis. Proteins placed by automatic annotation (unreviewed entries).

Other members. Genes: LOC107761704 (A0A1S3X699), LOC107809497 (A0A1S4BLA4)
